Organism: Comamonas testosteroni. Proteins placed by automatic annotation (unreviewed entries).

Sub-pathway: AMP from ADP
Step 1 of 1: adenylate kinase (EC 2.7.4.3). Genes: adk (NCTC10698_03183, A0A1Y1IYN3), adk (DZC30_19025, A0A373FCH7)
  AMP + ATP = 2 ADP [RHEA:12973]

Sub-pathway: AMP from adenine
Step 1 of 1: adenine phosphoribosyltransferase (EC 2.4.2.7). Genes: apt (DZC30_22475, A0A373F2Y2), apt (NCTC10698_00608, A0A8B4RYK0)
  AMP + diphosphate = 5-phospho-alpha-D-ribose 1-diphosphate + adenine [RHEA:16609]

Pathway: AMP biosynthesis via salvage pathway (purine metabolism) in Comamonas testosteroni.
